Organism: Streptococcus merionis. Proteins placed by automatic annotation (unreviewed entries).

Sub-pathway: glutathione from L-cysteine and L-glutamate
Step 1 of 2: glutamate--cysteine ligase (EC 6.3.2.2); glutathione synthase (EC 6.3.2.3). Genes: gshAB (SAMEA4412692_00088, A0A239SLG9)
  L-cysteine + L-glutamate + ATP = gamma-L-glutamyl-L-cysteine + ADP + phosphate + H(+) [RHEA:13285]
  gamma-L-glutamyl-L-cysteine + glycine + ATP = glutathione + ADP + phosphate + H(+) [RHEA:13557]

Pathway: glutathione biosynthesis (sulfur metabolism) in Streptococcus merionis.
